Multi-process regulation > Rop-GTPase regulatory system > ROP GTPase effector activities
Oryza sativa Kitaake, MapMan bin assignment (PLAZA 5.0)

Identifier: 27.4.5
Parent bin: Multi-process regulation > Rop-GTPase regulatory system
Child terms with annotated genes: Multi-process regulation > Rop-GTPase regulatory system > ROP GTPase effector activities > GTPase effector (RIP) (4); Multi-process regulation > Rop-GTPase regulatory system > ROP GTPase effector activities > GTPase effector (RIC) (9); Multi-process regulation > Rop-GTPase regulatory system > ROP GTPase effector activities > GTPase effector (BDR) (8)

Multi-process regulation > Rop-GTPase regulatory system > ROP GTPase effector activities > GTPase effector (RIP) (4):
- OsKitaake01g331100
- OsKitaake01g389800
- OsKitaake05g017400
- OsKitaake05g225700

Multi-process regulation > Rop-GTPase regulatory system > ROP GTPase effector activities > GTPase effector (RIC) (9):
- OsKitaake01g417000
- OsKitaake07g125800
- OsKitaake02g378000
- OsKitaake03g413500
- OsKitaake11g131000
- OsKitaake06g255300
- OsKitaake02g049700
- OsKitaake01g448200
- OsKitaake04g271400

Multi-process regulation > Rop-GTPase regulatory system > ROP GTPase effector activities > GTPase effector (BDR) (8):
- OsKitaake03g052800
- OsKitaake05g088400
- OsKitaake01g335900
- OsKitaake03g252200
- OsKitaake12g189900
- OsKitaake03g123300
- OsKitaake07g212800
- OsKitaake10g093300
